Threonine biosynthesis in Arachidicoccus soli KIS59-12

Genome GCF_003600625.1 (Bacteroidota); 3 of 3 orthologous groups present.

- ThrB, Homoserine kinase (COG0083; EC 2.7.1.39): D6B99_RS14870 (WP_119989846.1, 305 aa)
- SrkA, Homoserine kinase (COG2334; EC 2.7.1.39): D6B99_RS04230 (WP_119985424.1, 353 aa), D6B99_RS06680 (WP_119986319.1, 363 aa)
- ThrC, Threonine synthase (COG0498; EC 4.2.3.1): D6B99_RS14875 (WP_119989848.1, 431 aa)
